Organism: Agaricus bisporus var. burnettii JB137-S8. Proteins placed by automatic annotation (unreviewed entries).

Sub-pathway: dUMP from dCTP (dUTP route)
Step 2 of 2: dUTP diphosphatase (EC 3.6.1.23). Genes: AGABI1DRAFT_113618 (K5WY44)
  dUTP + H2O = dUMP + diphosphate + H(+) [RHEA:10248]

Pathway: dUMP biosynthesis (pyrimidine metabolism) in Agaricus bisporus var. burnettii JB137-S8.
